A KEGG organism pathway
Organism: Desulfobaculum bizertense (Prokaryotes > Bacteria > Thermodesulfobacteriota > Desulfobaculum)
Derived from the reference map by orthology, which does not show that the pathway is active here.

[Reactions]
  D-Glucose 1-phosphate => dTDP-glucose. dTTP + D-Glucose 1-phosphate <=> Diphosphate + dTDP-glucose (R02328, EC 2.7.7.24). Catalysed by glucose-1-phosphate thymidylyltransferase: rfbA (LWC08_10550).
  dTDP-glucose => dTDP-4-oxo-6-deoxy-D-glucose. dTDP-glucose <=> dTDP-4-oxo-6-deoxy-D-glucose + H2O (R06513, EC 4.2.1.46). Catalysed by dTDP-glucose 4,6-dehydratase: rfbB (LWC08_07650).

The pathway described above: Acarbose and validamycin biosynthesis - Desulfobaculum bizertense
KEGG pathway pbiz00525
Class: Metabolism > Biosynthesis of other secondary metabolites
